# Chromatin organisation > post-translational histone modification > PRC1 bifunctional histone ubiquitination and methylation reader complex > core components > regulatory component EMF1

Organism: Utricularia gibba
Source: MapMan bin assignment (PLAZA 5.0)

Genes assigned to this bin (2):
- unitig_26.g9789
- unitig_578.g16592

Identifier: 12.3.6.1.3
Parent bin: Chromatin organisation > post-translational histone modification > PRC1 bifunctional histone ubiquitination and methylation reader complex > core components
